development > unspecified;DNA
Chlamydomonas reinhardtii, MapMan bin assignment (MapMan 3, JGI v5.5)

Parent bin: development
Child terms with annotated genes: development > unspecified;DNA > unspecified;DNA (1); development > unspecified;DNA > synthesis/chromatin structure (1)

development > unspecified;DNA > unspecified;DNA (1):
CHLRE_09g414050v5

development > unspecified;DNA > synthesis/chromatin structure (1):
- CHLRE_13g575950v5 (uncharacterized protein)
